One subsystem of EMBL GEMs Lactobacillus kullabergensis Biut2, a genome-scale metabolic model of Lactobacillus kullabergensis Biut2: 8 reactions and 5 genes.
The model file names no subsystems; reactions are grouped by the subsystem or pathway that their identifiers have in BiGG, VMH, KEGG or MetaCyc, so a group may be only a fragment of its pathway.

reaction | equation | compartment | EC | gene rule | PMID
Tetrahydrodipicolinate acetyltransferase | Acetyl-CoA + H2O + 2,3,4,5-Tetrahydrodipicolinate → CoA + N Acetyl L 2 amino 6 oxopimelate | cytosol | 2.3.1.-, 2.3.1.89 | WP_045928787.1 | -
Acetyl L L diaminopimelate aminotransferase | L-Glutamate + N Acetyl L 2 amino 6 oxopimelate → 2-Oxoglutarate + N6 Acetyl LL 2 6 diaminopimelate | cytosol | - | WP_045927638.1 | -
N6 acetyl LL 2 6 diaminoheptanedioate amidohydrolase | H2O + N6 Acetyl LL 2 6 diaminopimelate ⇌ LL-2,6-Diaminoheptanedioate + Acetate | cytosol | - | WP_045928786.1 | -
5 deoxyribos 5 ylhomocysteinase | H2O + S-Ribosyl-L-homocysteine → L-Homocysteine + D-Ribose | cytosol | 4.4.1.21 | - | -
L methionine R oxide reductase  trdrd | Reduced thioredoxin + L methionine R oxide → H2O + L-Methionine + Oxidized thioredoxin | cytosol | - | WP_045928126.1 | -
L methionine R oxide  H2O2 | Hydrogen peroxide + L-Methionine → H2O + L methionine R oxide | cytosol | - | WP_045928126.1 | -
L methionine S oxide reductase  H2O2 | Hydrogen peroxide + L-Methionine → H2O + L Methionine S oxide | cytosol | - | WP_045928124.1 | -
L methionine S oxide reductase  trdrd | Reduced thioredoxin + L Methionine S oxide → H2O + L-Methionine + Oxidized thioredoxin | cytosol | 1.8.4.13, 1.8.4.14 | WP_045928124.1 | -

Subsystem: Amino acids and related molecules